MapMan bin: Cell cycle organisation > DNA replication > preinitiation > origin recognition complex
Species: Coffea canephora
Database: MapMan bin assignment (PLAZA 5.0)
Identifier: 13.2.1.1
Parent bin: Cell cycle organisation > DNA replication > preinitiation
Child terms with annotated genes: Cell cycle organisation > DNA replication > preinitiation > origin recognition complex > component ORC1 (1); Cell cycle organisation > DNA replication > preinitiation > origin recognition complex > component ORC2 (1); Cell cycle organisation > DNA replication > preinitiation > origin recognition complex > component ORC3 (1); Cell cycle organisation > DNA replication > preinitiation > origin recognition complex > component ORC4 (1); Cell cycle organisation > DNA replication > preinitiation > origin recognition complex > component ORC5 (1); Cell cycle organisation > DNA replication > preinitiation > origin recognition complex > component ORC6 (1)

Cell cycle organisation > DNA replication > preinitiation > origin recognition complex > component ORC1 (1):
- Cc02_g33870

Cell cycle organisation > DNA replication > preinitiation > origin recognition complex > component ORC2 (1):
- Cc10_g04310

Cell cycle organisation > DNA replication > preinitiation > origin recognition complex > component ORC3 (1):
Cc10_g10830

Cell cycle organisation > DNA replication > preinitiation > origin recognition complex > component ORC4 (1):
- Cc11_g09280

Cell cycle organisation > DNA replication > preinitiation > origin recognition complex > component ORC5 (1):
- Cc02_g38160

Cell cycle organisation > DNA replication > preinitiation > origin recognition complex > component ORC6 (1):
- Cc11_g13100
